One subsystem of Gut microbiome atlas model msp_0556, a genome-scale metabolic model of unclassified Clostridiales 4 (metagenomic species pangenome msp_0556): 4 reactions.
The model file names no subsystems; reactions are grouped by the subsystem or pathway that their identifiers have in BiGG, VMH, KEGG or MetaCyc, so a group may be only a fragment of its pathway.

1. ATP:carbamate phosphotransferase, EC 2.7.2.2
   ADP + Carbamoylphosphate → ATP + H+ + Carbamate  (cytosol)

2. reduced ferredoxin:dinitrogen oxidoreductase (ATP-hydrolysing), EC 1.18.6.1
   16 H2O + 16 ATP + N2 + 8 Reducedferredoxin ⇌ 16 ADP + 16 Phosphate + 2 NH3 + 6 H+ + 8 Oxidizedferredoxin + H2  (cytosol)

3. Ferrocytochrome-c:oxygen oxidoreductase, EC 1.7.2.1
   2 H+ + Nitrite + Cytochrome c2+ → H2O + Cytochrome c3+ + NO  (cytosol)

4. ammonia:ferricytochrome-c oxidoreductase, EC 1.7.2.2
   2 H2O + NH3 + 6 Cytochrome c3+ → 8 H+ + Nitrite + 6 Cytochrome c2+  (cytosol)

Subsystem: Nitrogen metabolism